EMBL GEMs Desulfuromonas thiophila DSM 8987: Transport, Outer Membrane
Organism: Desulfuromonas thiophila DSM 8987
12 reactions and 8 genes.
The model file names no subsystems; reactions are grouped by the subsystem or pathway that their identifiers have in BiGG, VMH, KEGG or MetaCyc, so a group may be only a fragment of its pathway.

1. 3-methylbutanoic acid transport via diffusion (extracellular to periplasm) (3MBtex)
   3-Methylbutanoic acid [extracellular space] <=> 3-Methylbutanoic acid [periplasm]
   Genes: WP_092078539.1 or WP_092079593.1

2. Fatty acid (dodecanoate) transport via facilitated irreversible diffusion (extracellular to periplasm) (DDCAtexi)
   Dodecanoate (n-C12:0) [extracellular space] => Dodecanoate (n-C12:0) [periplasm]
   Genes: WP_092077072.1

3. Guanine transport via diffusion (extracellular to periplasm) (GUAtex)
   Guanine [extracellular space] <=> Guanine [periplasm]
   Genes: WP_092078539.1 or WP_092079593.1

4. Hexadecanoate transport via facilitated irreversible diffusion (extracellular to periplasm) (HDCAtexi)
   Hexadecanoate (n-C16:0) [extracellular space] => Hexadecanoate (n-C16:0) [periplasm]
   Genes: WP_092077072.1

5. Hexadecenoate transport via facilitated irreversible diffusion (extracellular to periplasm) (HDCEAtexi)
   Hexadecenoate (n-C16:1) [extracellular space] => Hexadecenoate (n-C16:1) [periplasm]
   Genes: WP_092077072.1

6. KDO(2)-lipid IV A transport via vector (periplasm to extracellular) (K2L4Atex)
   KDO(2)-lipid IV(A) [periplasm] => KDO(2)-lipid IV(A) [extracellular space]

7. Octadecanoate transport via facilitated irreversible diffusion (extracellular to periplasm) (OCDCAtexi)
   Octadecanoate (n-C18:0) [extracellular space] => Octadecanoate (n-C18:0) [periplasm]
   Genes: WP_092077072.1

8. Octadecenoate (n-C18:1) transport via facilitated irreversible diffusion (extracellular to periplasm) (OCDCEAtexi)
   Octadecenoate (n-C18:1) [extracellular space] => Octadecenoate (n-C18:1) [periplasm]
   Genes: WP_092077072.1

9. Protoheme transport irreversible out via diffusion (periplasm to extracellular) (PHEMEtiex)
   Protoheme [periplasm] => Protoheme [extracellular space]

10. Salmochelin S4 Fe III transport via ton system extracellular (SALCHS4FEtonex)
   H+ [periplasm] + Salmochelin-S4-Fe-III [extracellular space] => H+ [cytosol] + Salmochelin-S4-Fe-III [periplasm]
   Genes: (WP_092075277.1 and WP_092075286.1 and WP_092078781.1 and WP_092078787.1) or (WP_092075277.1 and WP_092075518.1 and WP_092078781.1 and WP_092078787.1)

11. Tetradecanoate transport via facilitated irreversible diffusion (extracellular to periplasm) (TTDCAtexi)
   Tetradecanoate (n-C14:0) [extracellular space] => Tetradecanoate (n-C14:0) [periplasm]
   Genes: WP_092077072.1

12. Tetradecenoate transport via facilitated irreversible diffusion (extracellular to periplasm) (TTDCEAtexi)
   Tetradecenoate (n-C14:1) [extracellular space] => Tetradecenoate (n-C14:1) [periplasm]
   Genes: WP_092077072.1